RNA biosynthesis > transcriptional regulation > transcription factor (TCP)
Medicago truncatula, MapMan bin assignment (PLAZA 5.0)

Identifier: 15.5.19
Parent bin: RNA biosynthesis > transcriptional regulation

Genes assigned to this bin (21):
- Medtr4g111935
- Medtr3g026050
- Medtr4g108370
- Medtr2g006150
- Medtr8g463380
- Medtr6g015350
- Medtr1g103380
- Medtr1g114380
- Medtr1g038650
- Medtr2g078200
- Medtr6g017055
- Medtr7g018500
- Medtr4g079580
- Medtr7g015010
- Medtr4g109660
- Medtr1g101810
- Medtr7g028160
- Medtr2g090960
- Medtr8g033070
- Medtr5g039600
- Medtr1g063870
